One subsystem of Gut microbiome atlas model msp_1202, a genome-scale metabolic model of unclassified Blautia (metagenomic species pangenome msp_1202): 12 reactions.
The model file names no subsystems; reactions are grouped by the subsystem or pathway that their identifiers have in BiGG, VMH, KEGG or MetaCyc, so a group may be only a fragment of its pathway.

reaction | equation | compartment | EC | gene rule | PMID
rxn00735 | NADH + CO2 + 2-Oxobutyrate <-> NAD + D-erythro-3-Methylmalate | cytosol | 1.1.1.85 | - | -
rxn02751 | H2O + Citraconate <-> D-erythro-3-Methylmalate | cytosol | - | - | -
3-Carboxy-3-hydroxy-4-methylpentanoate 3-methyl-2-oxobutanoate-lyase | H2O + Acetyl-CoA + 3-Methyl-2-oxobutanoate -> CoA + H+ + 2-Isopropylmalate | cytosol | 2.3.3.13, 4.1.3.12 | - | -
2-Isopropylmalate hydro-lyase | 2-Isopropylmalate <-> H2O + 2-Isopropylmaleate | cytosol | 4.2.1.33 | - | -
3-Isopropylmalate hydro-lyase | 3-Isopropylmalate <-> H2O + 2-Isopropylmaleate | cytosol | 4.2.1.33 | - | -
(R)-2-Methylmalate hydro-lyase | D-Citramalate <-> H2O + Citraconate | cytosol | 4.2.1.35 | - | -
3-Isopropylmalate:NAD+ oxidoreductase | NAD + 3-Isopropylmalate <-> NADH + H+ + 2-isopropyl-3-oxosuccinate | cytosol | 1.1.1.85 | - | -
(R)-2,3-Dihydroxy-3-methylbutanoate:NADP+ oxidoreductase | NADPH + H+ + 2-Oxo-3-hydroxyisovalerate -> NADP + 2,3-Dihydroxy-isovalerate | cytosol | 1.1.1.86 | - | -
2-aceto-2-hydroxybutanoate synthase | Pyruvate + H+ + 2-Oxobutyrate -> CO2 + 2-Aceto-2-hydroxybutanoate | cytosol | 4.1.3.18 | - | -
(S)-2-Aceto-2-hydroxybutanoate:NADP+ oxidoreductase (isomerizing) | 2-Aceto-2-hydroxybutanoate <-> (R)-3-Hydroxy-3-methyl-2-oxopentanoate | cytosol | 1.1.1.86, 5.4.99.3 | - | -
(R)-2,3-Dihydroxy-3-methylpentanoate:NADP+ oxidoreductase | NADPH + H+ + (R)-3-Hydroxy-3-methyl-2-oxopentanoate -> NADP + 2,3-Dihydroxy-3-methylvalerate | cytosol | 1.1.1.86 | - | -
(R)-2,3-Dihydroxy-3-methylpentanoate hydro-lyase | 2,3-Dihydroxy-3-methylvalerate -> H2O + 3MOP | cytosol | 4.2.1.9 | - | -

Subsystem: Valine, leucine and isoleucine biosynthesis